Organism: Zea mays
Source: MapMan bin assignment (MapMan store resource 537)

Genes assigned to this bin (2):
- ndhD (NADH dehydrogenase subunit 4)
- grmzm5g800096

MapMan bin: Photosynthesis > photophosphorylation > chlororespiration > NADH dehydrogenase-like (NDH) complex > membrane subcomplex M > component NdhD
Identifier: 1.1.8.1.1.4
Parent bin: Photosynthesis > photophosphorylation > chlororespiration > NADH dehydrogenase-like (NDH) complex > membrane subcomplex M
